Protein glycosylation in Methanotorris igneus Kol 5

Class: Protein modification. Proteins placed by automatic annotation (unreviewed entries).

Other members. Genes: Metig_1797 (F6BCC3)
